Taurine and hypotaurine metabolism - Vibrio japonicus
KEGG pathway vjp00430
Organism: Vibrio japonicus (Prokaryotes > Bacteria > other Gammaproteobacteria > Vibrio)
Projected from a reference pathway through KEGG orthologs, so not all of it need apply to this organism.
Class: Metabolism > Metabolism of other amino acids

## Phosphate acetyltransferase-acetate kinase pathway, acetyl-CoA => acetate (module M00579, complete in this genome)
Step 1: Acetyl-CoA <=> Acetyl phosphate. Acetyl-CoA + Orthophosphate <=> CoA + Acetyl phosphate (R00230, EC 2.3.1.8). Catalysed by phosphate acetyltransferase: pta (NP165_17635); phosphate acetyltransferase: pta (NP165_05060).
Step 2: Acetyl phosphate <=> Acetate. ATP + Acetate <=> ADP + Acetyl phosphate (R00315, EC 2.7.2.1). Catalysed by acetate kinase: NP165_05065, NP165_14830.

## Further reactions
* Sulfoacetaldehyde => Acetyl phosphate + Sulfite. Sulfoacetaldehyde + Orthophosphate <=> Acetyl phosphate + Sulfite (R05651, EC 2.3.3.15). Catalysed by sulfoacetaldehyde acetyltransferase: xsc (NP165_17585).
* L-Glutamate => 2-Oxoglutarate. L-Glutamate + NAD+ + H2O <=> 2-Oxoglutarate + Ammonia + NADH + H+ (R00243, EC 1.4.1.2). Catalysed by glutamate dehydrogenase: NP165_06660.
* Taurine => Sulfoacetaldehyde. Taurine + H2O + 2 Ferricytochrome c <=> Sulfoacetaldehyde + Ammonia + 2 Ferrocytochrome c + 2 H+ (R01685, EC 1.4.2.-). Catalysed by taurine dehydrogenase small subunit: NP165_17600; taurine dehydrogenase large subunit: NP165_17605.
* Taurine => 5-L-Glutamyl-taurine. (5-L-Glutamyl)-peptide + Taurine <=> Peptide + 5-L-Glutamyl-taurine (R01687, EC 2.3.2.2). Catalysed by gamma-glutamyltranspeptidase / glutathione hydrolase: ggt (NP165_00380).
* L-Alanine <=> Pyruvate. L-Alanine + NAD+ + H2O <=> Pyruvate + Ammonia + NADH + H+ (R00396, EC 1.4.1.1). Catalysed by alanine dehydrogenase: ald (NP165_05075).

## Modules complete in this genome
* Phosphate acetyltransferase-acetate kinase pathway, acetyl-CoA => acetate (M00579)
